LPS core biosynthesis in Alkalicaulis satelles

Class: Bacterial outer membrane biogenesis. Proteins placed by automatic annotation (unreviewed entries).

Member: D-glycero-beta-D-manno-heptose 1-phosphate adenylyltransferase (EC 2.7.7.70); D-glycero-beta-D-manno-heptose-7-phosphate kinase (EC 2.7.1.167). Genes: rfaE2 (F1654_03900, A0A5M6ZMH9)
  D-glycero-beta-D-manno-heptose 1-phosphate + ATP + H(+) = ADP-D-glycero-beta-D-manno-heptose + diphosphate [RHEA:27465]
  D-glycero-beta-D-manno-heptose 7-phosphate + ATP = D-glycero-beta-D-manno-heptose 1,7-bisphosphate + ADP + H(+) [RHEA:27473]
Member: lipid IVA 3-deoxy-D-manno-octulosonic acid transferase (EC 2.4.99.12). Genes: F1654_06920 (A0A5M6ZFJ5)
  lipid IVA (E. coli) + CMP-3-deoxy-beta-D-manno-octulosonate = alpha-Kdo-(2->6)-lipid IVA (E. coli) + CMP + H(+) [RHEA:28066]
